methyl indole-3-acetate interconversion in Hypericibacter adhaerens
Subsystem of Hypericibacter-adhaerens (paromita98/RECONSTRUCTION-OF-GENOME-SCALE-METABOLIC-MODEL), a genome-scale metabolic model of Hypericibacter adhaerens. It holds 7 reactions.

- H2O + Retinol palmitate ⇌ H+ + Palmitate + Retinol in the cytosol. Retinyl-palmitate palmitohydrolase (EC 3.1.1.1), no gene assigned.
- H2O + Cocaine ⇌ H+ + Benzoate + Methyl ecgonine in the cytosol. cocaine benzoylhydrolase (EC 3.1.1.1), no gene assigned.
- H2O + Lidocaine ⇌ H+ + 2,6-DMA + N,N-Diethylglycine in the cytosol. Lidocaine amidohydrolase (EC 3.1.1.1), no gene assigned.
- H2O + Monoethylglycinexylidide ⇌ H+ + N-Ethylglycine + 2,6-DMA in the cytosol. Monoethylglycinexylidide amidohydrolase (EC 3.1.1.1), no gene assigned.
- H2O + Capecitabine → CO2 + 5'-Deoxy-5-fluorocytidine + 1-Pentanol in the cytosol. capecitabine hydrolase (EC 3.1.1.1), no gene assigned.
- H2O + Irinotecan ⇌ H+ + SN-38 + 1,4'-Bipiperidine-1'-carboxylic acid in the cytosol. rxn12028 (EC 3.1.1.1), no gene assigned.
- H2O + NPC ⇌ H+ + SN-38 + 4-Amino-1-piperidinecarboxylic acid in the cytosol. rxn12030 (EC 3.1.1.1), no gene assigned.